Clusters of the STRING functional association network
Organism: Shigella boydii CDC 3083-94
Each line gives the genes, then the name.

ACD09851.1, ACD09420.1, yciZ, ACD08041.1, ACD06294.1, deoR, ACD08234.1, ACD07801.1, ACD07153.1, ACD06908.1, ACD08132.1, glpR, glpG, ulaR -> Mixed, incl. DeoR-type HTH domain, and Thioredoxin
deoR, ACD08234.1, ACD07801.1, ACD07153.1, ACD06908.1, ACD08132.1, ulaR -> DeoR-type HTH domain, and Thioredoxin
ACD09851.1, ACD09420.1, yciZ, ACD08041.1, ACD06294.1 -> Mixed, incl. Glycine zipper 2TM domain, and DeoR C terminal sensor domain
lysP, ACD06783.1, bglX, uidA, uidR, ACD08610.1, ACD10324.1, malI, fadD, ACD07746.1, ACD07232.1, ACD06787.1, xylA, yicI, ACD08953.1 -> Mixed, incl. Glycoside hydrolase superfamily, and YhcH/YjgK/YiaL
lysP, uidA, uidR, ACD08610.1, ACD10324.1, malI, fadD -> Mixed, incl. AMP-binding enzyme C-terminal domain, and Periplasmic binding protein/LacI sugar binding domain
fruR, ACD09670.1, ACD10354.1, ACD09188.1, ACD07661.1, uxuB, ACD08270.1, ACD08070.1, ACD09660.1, ACD07171.1, ACD06778.1, dcp, ACD06412.1, ACD09364.1, kdgR, ACD10470.1, kduI, kduD, exuR, ACD07062.1, ACD07335.1, ACD10275.1, uxaA, uxaC, nanR, dlgD, ACD06776.1, ACD09546.1, ACD08100.1, ACD09194.1, lldP, ACD10441.1, lldD, ACD09597.1, rbsR, ACD08192.1, ACD06334.1, ACD08557.1, cytR, ACD08712.1, ACD09674.1, uxuB-2, uxuA, treR, ACD07223.1 -> Mixed, incl. Pentose and glucuronate interconversions, and GntR, C-terminal
fruR, ACD09670.1, ACD10354.1, ACD09188.1, ACD07661.1, ACD06412.1, ACD09364.1, kdgR, ACD10470.1, exuR, ACD10275.1, nanR, ACD08100.1, ACD09194.1, lldP, ACD10441.1, lldD, ACD09597.1, rbsR, ACD08192.1, ACD06334.1, cytR, ACD08712.1, ACD09674.1, treR -> Mixed, incl. GntR, C-terminal, and LacI-type HTH domain
ACD09670.1, kdgR, ACD10470.1, exuR, ACD10275.1, nanR, ACD09597.1, ACD08192.1, ACD06334.1, ACD08712.1, ACD09674.1 -> Mixed, incl. GntR, C-terminal, and Bacterial transcriptional regulator
ACD09670.1, exuR, ACD10275.1, nanR, ACD06334.1 -> GntR, C-terminal, and UbiC transcription regulator-associated
ACD10354.1, ACD09188.1, ACD07661.1, ACD06412.1, ACD09364.1, ACD08100.1, ACD09194.1, lldP, ACD10441.1, lldD -> Mixed, incl. LUD domain, and Lactate dehydrogenase activity
ACD10354.1, ACD09188.1, ACD07661.1, ACD06412.1, ACD09364.1 -> LUD domain, and Cysteine-rich domain
ACD08100.1, ACD09194.1, lldP, ACD10441.1, lldD -> Mixed, incl. Lactate dehydrogenase activity, and YadA head domain repeat (2 copies)
uxuB, ACD08270.1, ACD08070.1, ACD09660.1, ACD07171.1, ACD06778.1, dcp, kduI, kduD, ACD07062.1, uxaA, uxaC, ACD08557.1, uxuB-2, uxuA, ACD07223.1 -> Pentose and glucuronate interconversions, and Mannitol dehydrogenase, C-terminal
ACD08070.1, ACD09660.1, kduI, kduD, uxaA, uxaC, ACD08557.1, uxuB-2, uxuA, ACD07223.1 -> Pentose and glucuronate interconversions
ACD08070.1, kduI, kduD, uxaA, uxaC -> Pentose and glucuronate interconversions
ACD07067.1, lspA, fkpB, rihC, rihA, ACD08056.1, ACD07518.1, puuA, puuR, puuC, puuB, gabT1, ACD07245.1, ACD09286.1, ACD07668.1, ACD08037.1, ACD08722.1, ACD10504.1, frlR, ACD09486.1, ACD09819.1 -> Mixed, incl. pfkB family carbohydrate kinase, and Uridine nucleosidase activity
ACD07067.1, lspA, fkpB, rihC, rihA, ACD09286.1, ACD07668.1, ACD08037.1, ACD08722.1, ACD10504.1, frlR, ACD09486.1, ACD09819.1 -> Mixed, incl. pfkB family carbohydrate kinase, and Uridine nucleosidase activity
rihA, ACD08037.1, ACD08722.1, ACD10504.1, frlR -> Mixed, incl. Uridine nucleosidase activity, and Xylose isomerase-like TIM barrel
pgpA, pgsA, cls, pgpB, clsC, ACD09917.1, ACD09247.1, clsB, ACD10179.1, yhfB, pssA, aas, lplT, pldA, pldB, ACD07042.1, psd -> Glycerophospholipid metabolism, and Lipid transport
puuA, puuR, puuC, puuB, gabT1, ACD07245.1 -> Mixed, incl. Aldehyde dehydrogenase [NAD(P)+] activity, and FAD binding domain
pgpA, pgsA, cls, pgpB, clsC, ACD09917.1, ACD09247.1, clsB, ACD10179.1, yhfB -> Phosphatidylglycerol metabolic process, and Phosphatidylglycerophosphatase activity
pilC, setB, ACD09603.1, yciA, ispZ, ycaR, ACD08402.1, msbA, ACD08016.1, ACD07061.1, ACD06322.1, ACD09015.1, ACD09782.1, ACD10395.1, ACD07543.1, gspM, gspL, gspJ, gspI, gspH, gspG, gspF, ACD08030.1, ACD08873.1, ACD10296.1, ACD06422.1, hofM -> Mixed, incl. Secretion, and Sugar efflux
pilC, ycaR, ACD08402.1, msbA, ACD08016.1, ACD07061.1, ACD06322.1, ACD07543.1, gspM, gspL, gspJ, gspI, gspH, gspG, gspF, ACD08030.1, ACD08873.1, ACD10296.1, ACD06422.1, hofM -> Mixed, incl. Secretion, and Lipid transport
pilC, ACD07543.1, gspM, gspL, gspJ, gspI, gspH, gspG, gspF, ACD08030.1, ACD08873.1, ACD10296.1, ACD06422.1, hofM -> Mixed, incl. Protein transport across the cell outer membrane, and GspF/PilC family
gspJ, gspI, gspH, gspG, gspF -> Protein transport across the cell outer membrane
cls, pgpB, clsC, clsB, yhfB -> Phosphatidyltransferase activity, and Phosphatidylglycerophosphatase activity
ACD08030.1, ACD08873.1, ACD10296.1, ACD06422.1, hofM -> Mixed, incl. Secretion, and Pilus
ycaR, ACD08402.1, msbA, ACD08016.1, ACD07061.1, ACD06322.1 -> Mixed, incl. Lipid transport, and Horizontal gene transfer
ACD09399.1, ACD09786.1, ACD07366.1, tsaC, ACD09377.1, ACD10286.1 -> Mixed, incl. Threonylcarbamoyl-AMP synthase-like domain, and OsmC/Ohr family
kefF, kefC, ACD08366.1, kdpF, kdpA, kdpB, kdpD, kdpE, cvrA, mltE, kch, ACD10032.1, ACD08861.1, ACD09198.1, dapE, trkA, mscL, kup, ACD08156.1, ACD09549.1, corA, pepQ, ACD08361.1, trkH -> Mixed, incl. Potassium ion transport, and ArsC family
kefF, kefC, ACD08366.1, kdpF, kdpA, kdpB, kdpD, kdpE, cvrA, mltE, kch, ACD10032.1, trkA, mscL, kup, ACD08156.1, trkH -> Potassium ion transport, and Carbon-oxygen lyase activity, acting on polysaccharides
kefF, kefC, ACD08366.1, cvrA, mltE, kch, ACD10032.1, trkA, mscL, kup, ACD08156.1, trkH -> Potassium ion transport, and Carbon-oxygen lyase activity, acting on polysaccharides
kefF, kefC, ACD08366.1, trkA, mscL, trkH -> Regulator of K+ conductance, N-terminal, and NADPH-dependent FMN reductase
kdpF, kdpA, kdpB, kdpD, kdpE -> P-type potassium transmembrane transporter activity, and GAF domain
ACD08861.1, ACD09198.1, dapE, ACD09549.1, corA, pepQ, ACD08361.1 -> Mixed, incl. ArsC family, and Magnesium ion transport
nhaA, nhaR, ACD06987.1, nhaB, tam, ACD06518.1, ACD08733.1, ACD10466.1, ACD09596.1, ACD09556.1, ACD09075.1, ACD09721.1, ACD10072.1, ACD06922.1, ACD06976.1, rlmF, ACD06730.1, ACD07797.1, galR, mltA, ACD06770.1, mltB, galP, sprT, endA, rsmE, yqgE, yqgF, rlmG, ACD10337.1, ACD07636.1, ACD09193.1, alx, ACD10487.1, ACD08698.1, ACD09010.1, ACD08430.1 -> Mostly uncharacterized, incl. DDE transposase sub-family, and rRNA processing
nhaA, nhaR, ACD06987.1, nhaB, tam, ACD06518.1, ACD08733.1, ACD10466.1, ACD09596.1, ACD09556.1, ACD09075.1, ACD09721.1, ACD10072.1, ACD06922.1, ACD06976.1, mltA, ACD06770.1, mltB, ACD10487.1, ACD08698.1, ACD09010.1, ACD08430.1 -> Mixed, incl. DDE transposase sub-family, and Cold shock, CspA
nhaA, nhaR, nhaB, ACD09596.1, ACD09556.1, ACD09075.1, ACD09721.1, ACD10072.1, ACD06922.1, ACD06976.1, ACD10487.1, ACD08698.1, ACD09010.1, ACD08430.1 -> Mixed, incl. Cold shock, CspA, and Sodium transport
nhaA, nhaR, nhaB, ACD10487.1, ACD08698.1, ACD09010.1, ACD08430.1 -> Mixed, incl. Sodium transport, and DDE transposase sub-family
ACD06987.1, tam, ACD06518.1, mltA, ACD06770.1, mltB -> Mixed, incl. ThiF family, and RlpA-like domain superfamily
